Pathway: Nicotinate and nicotinamide metabolism - Stenotrophomonas indicatrix
KEGG pathway sinc00760
Organism: Stenotrophomonas indicatrix (Prokaryotes > Bacteria > other Gammaproteobacteria > Stenotrophomonas)
Genes are placed on KEGG's reference pathway by orthology. The organism may not use every step.
Class: Metabolism > Metabolism of cofactors and vitamins

## NAD biosynthesis, aspartate => quinolinate => NAD (module M00115, partly present)
1. L-Aspartate => Iminoaspartate. Reaction R00481 or R07410 or R07407. No gene is listed for this step.
2. Iminoaspartate => Quinolinate. Reaction R04292. No gene is listed for this step.
3. Quinolinate => Nicotinate D-ribonucleotide. Nicotinate D-ribonucleotide + Diphosphate + CO2 <=> Quinolinate + 5-Phospho-alpha-D-ribose 1-diphosphate (R03348, EC 2.4.2.19). Catalysed by nicotinate-nucleotide pyrophosphorylase (carboxylating): nadC (DAIF1_14540).
4. Nicotinate D-ribonucleotide <=> Deamino-NAD+. ATP + Nicotinate D-ribonucleotide <=> Diphosphate + Deamino-NAD+ (R03005, EC 2.7.7.1, 2.7.7.18). Catalysed by nicotinate-nucleotide adenylyltransferase: nadD (DAIF1_30310); HTH-type transcriptional regulator, transcriptional repressor of NAD biosynthesis genes: nadR (DAIF1_03630).
5. Deamino-NAD+ => NAD+. ATP + Deamino-NAD+ + L-Glutamine + H2O <=> AMP + Diphosphate + NAD+ + L-Glutamate (R00257, EC 6.3.5.1). Catalysed by NAD+ synthase (glutamine-hydrolysing): nadE (DAIF1_32990).

## Further reactions
Succinate semialdehyde => Succinate. Succinate semialdehyde + NAD+ + H2O <=> Succinate + NADH + H+ (R00713, EC 1.2.1.16, 1.2.1.24). Catalysed by succinate-semialdehyde dehydrogenase / glutarate-semialdehyde dehydrogenase: sad_1 (DAIF1_14310); succinate-semialdehyde dehydrogenase: sad_2 (DAIF1_19960).
Succinate semialdehyde => Succinate. Succinate semialdehyde + NADP+ + H2O <=> Succinate + NADPH + H+ (R00714, EC 1.2.1.16, 1.2.1.79). Catalysed by succinate-semialdehyde dehydrogenase / glutarate-semialdehyde dehydrogenase: sad_1; succinate-semialdehyde dehydrogenase: sad_2.
Nicotinate D-ribonucleotide <=> Nicotinate. Nicotinate D-ribonucleotide + Diphosphate + ADP + Orthophosphate <=> Nicotinate + 5-Phospho-alpha-D-ribose 1-diphosphate + ATP + H2O + H+ (R01724, EC 6.3.4.21). Catalysed by nicotinate phosphoribosyltransferase: pncB2 (DAIF1_06220).
Nicotinate D-ribonucleotide => Nicotinate D-ribonucleoside. Nicotinate D-ribonucleotide + H2O <=> Nicotinate D-ribonucleoside + Orthophosphate (R03346, EC 3.1.3.5). Catalysed by 5'-nucleotidase: DAIF1_27040; 5'/3'-nucleotidase: surE (DAIF1_15510).
Deamino-NAD+ => Nicotinate D-ribonucleotide. Deamino-NAD+ + H2O <=> AMP + Nicotinate D-ribonucleotide (R03004, EC 3.6.1.22, 3.6.1.9). Catalysed by NAD+ diphosphatase: nudC (DAIF1_38250); nucleoside triphosphate diphosphatase: mazG (DAIF1_32090).
Nicotinamide => Nicotinate. Nicotinamide + H2O <=> Nicotinate + Ammonia (R01268, EC 3.5.1.19). Catalysed by nicotinamidase/pyrazinamidase: pncA (DAIF1_02270).
NAD+ => Nicotinamide D-ribonucleotide. NAD+ + H2O <=> AMP + Nicotinamide D-ribonucleotide (R00103, EC 3.6.1.22, 3.6.1.9). Catalysed by NAD+ diphosphatase: nudC; nucleoside triphosphate diphosphatase: mazG.
Nicotinamide D-ribonucleotide <=> NAD+. ATP + Nicotinamide D-ribonucleotide <=> Diphosphate + NAD+ (R00137, EC 2.7.7.1, 2.7.7.18). Catalysed by nicotinate-nucleotide adenylyltransferase: nadD; HTH-type transcriptional regulator, transcriptional repressor of NAD biosynthesis genes: nadR.
NAD+ => NADP+. ATP + NAD+ <=> ADP + NADP+ (R00104, EC 2.7.1.23). Catalysed by NAD+ kinase: nADK (DAIF1_27050).
NAD+ <=> NADP+. NADPH + NAD+ + H+ <=> NADP+ + NADH + H+ (R13176, EC 7.1.1.1). Catalysed by proton-translocating NAD(P)+ transhydrogenase subunit alpha: pntA (DAIF1_07600), DAIF1_07640; proton-translocating NAD(P)+ transhydrogenase subunit beta: pntB (DAIF1_07650).
Nicotinamide D-ribonucleotide => Nicotinate D-ribonucleotide. Nicotinamide D-ribonucleotide + H2O <=> Nicotinate D-ribonucleotide + Ammonia (R02322, EC 3.5.1.42). Catalysed by nicotinamide-nucleotide amidase: pncC (DAIF1_15640).
Nicotinamide D-ribonucleotide => Nicotinamide-beta-riboside. Nicotinamide D-ribonucleotide + H2O <=> Nicotinamide-beta-riboside + Orthophosphate (R02323, EC 3.1.3.5). Catalysed by 5'-nucleotidase: DAIF1_27040; 5'/3'-nucleotidase: surE.
Nicotinamide-beta-riboside => Nicotinamide D-ribonucleotide. ATP + Nicotinamide-beta-riboside <=> ADP + Nicotinamide D-ribonucleotide (R02324, EC 2.7.1.22). Catalysed by HTH-type transcriptional regulator, transcriptional repressor of NAD biosynthesis genes: nadR.
